Organism: Elaeis guineensis
Source: MapMan bin assignment (PLAZA 5.0)

Genes assigned to this bin (1):
- p5.00_sc00147_p0001

MapMan bin: Coenzyme metabolism > iron-sulfur cluster assembly machinery > plastidial SUF system > transfer phase > redox-dependent regulator (BolA4)
Identifier: 7.11.1.2.5
Parent bin: Coenzyme metabolism > iron-sulfur cluster assembly machinery > plastidial SUF system > transfer phase
